Organism: Alteriqipengyuania lutimaris. Proteins placed by automatic annotation (unreviewed entries).

Sub-pathway: FMN from riboflavin (ATP route)
Step 1 of 1: riboflavin kinase (EC 2.7.1.26); FAD synthase (EC 2.7.7.2). Genes: DL238_02820 (A0A395LJ06)
  riboflavin + ATP = FMN + ADP + H(+) [RHEA:14357]
  FMN + ATP + H(+) = FAD + diphosphate [RHEA:17237]

Pathway: FMN biosynthesis (cofactor biosynthesis) in Alteriqipengyuania lutimaris.
